Organism: Coleophoma crateriformis. Proteins placed by automatic annotation (unreviewed entries).

Sub-pathway: S-adenosyl-L-methionine from L-methionine
Step 1 of 1: methionine adenosyltransferase (EC 2.5.1.6). Genes: BP5796_00334 (A0A3D8T812)
  L-methionine + ATP + H2O = S-adenosyl-L-methionine + phosphate + diphosphate [RHEA:21080]

Not placed at a step:
Other members. Genes: BP5796_00978 (A0A3D8T9K1)

Pathway: S-adenosyl-L-methionine biosynthesis (amino-acid biosynthesis) in Coleophoma crateriformis.
